Protein homeostasis > ubiquitin-proteasome system > ubiquitin-fold protein deconjugation > ubiquitin deconjugation > OTU deubiquitinase activities > deubiquitinase (OTU5)
Prasinoderma coloniale, MapMan bin assignment (PLAZA 5.0)

Identifier: 19.2.3.1.2.4
Parent bin: Protein homeostasis > ubiquitin-proteasome system > ubiquitin-fold protein deconjugation > ubiquitin deconjugation > OTU deubiquitinase activities

Genes assigned to this bin (1):
- PRCOL_00001709
